Pyrimidine biosynthesis in Butyricimonas faecalis H184

Genome GCF_003991565.1 (Bacteroidota); 8 of 10 orthologous groups present.

- PyrB, Asparta (COG0540; Hte carbamoyltransferase, catalytic subunit): D8S85_RS07955 (WP_106480238.1, 303 aa)
- AllB, Dihydroorotase (COG0044; EC 3.5.2.3): D8S85_RS09285 (WP_106480469.1, 443 aa)
  (S)-dihydroorotate + H2O = N-carbamoyl-L-aspartate + H(+)
- PyrD, Dihydroorotate dehydrogenase (COG0167; EC 1.3.5.2): D8S85_RS02285 (WP_106624613.1, 301 aa), D8S85_RS03215 (WP_106624841.1, 331 aa)
  (S)-dihydroorotate + a quinone = orotate + a quinol
- PyrE, Orotate phosphoribosyltransferase (COG0461; EC 2.4.2.10): D8S85_RS18215 (WP_106481830.1, 209 aa)
  orotidine 5'-phosphate + diphosphate = orotate + 5-phospho-alpha-D-ribose 1-diphosphate
- PyrF, Orotidine-5'-phosphate decarboxylase (COG0284; EC 4.1.1.23): D8S85_RS17995 (WP_027201231.1, 275 aa)
  orotidine 5'-phosphate + H(+) = UMP + CO2
- Adk, Adenylate kinase (COG0563; EC 2.7.4.3): D8S85_RS02680 (WP_106624719.1, 190 aa)
  AMP + ATP = 2 ADP
- PyrH, Uridylate kinase (COG0528; EC 2.7.4.22): D8S85_RS13285 (WP_106625100.1, 234 aa)
  UMP + ATP = UDP + ADP
- PyrG, CTP synthase (UTP-ammonia lyase) (COG0504; EC 6.3.4.2): D8S85_RS09940 (WP_106480569.1, 532 aa)
  UTP + L-glutamine + ATP + H2O = CTP + L-glutamate + ADP + phosphate + 2 H(+)
Not found in this genome: PyrC (COG0418), Ndk (COG0105)
